# Mthfd2l
Organism: Rattus norvegicus (translated from human by orthology)
Evidence: text mining, prediction, high-throughput screens or automatic expansion of pathway diagrams; not curated as such by hand
Identifier: D3ZUA0
Protein name: Bifunctional methylenetetrahydrofolate dehydrogenase/cyclohydrolase 2, mitochondrial

Text-mined or predicted regulation:
Transcription factors without a cited paper, each regulates transcription of Mthfd2l: A0A8I5ZMQ8, Egr1, Ets1, Foxa1, Gata2, Hnf4a, Tal1, Tp53 [PAZAR, DoRothEA confidence D]; A0A8I5ZMT2, Atf3, Cdx2, Elf3, Fosl1, Gata1, Grhl2, Gtf2b, Hhex, Hnf1b, Irf1, Klf6, Maff, Mafg, Nfe2, Nr1h2, Nr3c1, Pax6, Prdm1, Smad3, Sp1, Tcf7l2, Znf750 [ReMap, DoRothEA confidence D]; Fos [HOCOMOCO, PAZAR, ReMap, DoRothEA confidence B]; Jun [HOCOMOCO, JASPAR, ReMap, DoRothEA confidence C]; Jund [HOCOMOCO, ReMap, DoRothEA confidence C]